One subsystem of EMBL GEMs Virgibacillus pantothenticus DSM 26, a genome-scale metabolic model of Virgibacillus pantothenticus DSM 26: 93 reactions and 15 genes.
The model file names no subsystems; reactions are grouped by the subsystem or pathway that their identifiers have in BiGG, VMH, KEGG or MetaCyc, so a group may be only a fragment of its pathway.

- Dodecanoyl-ACP (n-C12:0ACP) + H+ + Phosphate -> Acyl carrier protein + Dodecanoly-phosphate (n-C12:0) in the cytosol. Acyl-(acyl carrier protein):phosphate acyltransferase (C12:0), encoded by plsX.
- Dodecanoly-phosphate (n-C12:0) + Glycerol 3-phosphate -> 1-dodecanoyl-sn-glycerol 3-phosphate + H+ + Phosphate in the cytosol. Acyl-phosphate:glycerol-3-phosphate acyltransferase (C12:0), encoded by plsY or WP_050353515.1.
- 1-dodecanoyl-sn-glycerol 3-phosphate + Dodecanoyl-ACP (n-C12:0ACP) -> Acyl carrier protein + 1,2-didodecanoyl-sn-glycerol 3-phosphate in the cytosol. 1-tetradecanoyl-sn-glycerol 3-phosphate O-acyltransferase (n-C12:0) (EC 2.3.1.51), encoded by KBP50_RS16830.
- CTP + H+ + 1,2-didodecanoyl-sn-glycerol 3-phosphate -> CDP-1,2-didodecanoylglycerol + Diphosphate in the cytosol. CDP-diacylglycerol synthetase (n-C12:0) (EC 2.7.7.41), encoded by KBP50_RS06190.
- CDP-1,2-didodecanoylglycerol + L-Serine -> CMP + H+ + Phosphatidylserine (didodecanoyl, n-C12:0) in the cytosol. Phosphatidylserine syntase (n-C12:0) (EC 2.7.8.8), encoded by pssA.
- H+ + Phosphatidylserine (didodecanoyl, n-C12:0) -> CO2 + Phosphatidylethanolamine (didodecanoyl, n-C12:0) in the cytosol. Phosphatidylserine decarboxylase (n-C12:0) (EC 4.1.1.65), no gene assigned.
- H2O + 1,2-didodecanoyl-sn-glycerol 3-phosphate -> 1,2-Diacyl-sn-glycerol (didodecanoyl, n-C12:0) + Phosphate in the cytosol. Phosphatidate phosphatase (n-C12:0), no gene assigned.
- 1,2-Diacyl-sn-glycerol (didodecanoyl, n-C12:0) + ATP -> ADP + H+ + 1,2-didodecanoyl-sn-glycerol 3-phosphate in the cytosol. Diacylglycerol kinase (n-C12:0), encoded by WP_072740887.1.
- H+ + Myristoyl-ACP (n-C14:0ACP) + Phosphate -> Acyl carrier protein + Tetradecanoyl-phosphate (n-C14:0) in the cytosol. Acyl-(acyl carrier protein):phosphate acyltransferase (C14:0), encoded by plsX.
- Glycerol 3-phosphate + Tetradecanoyl-phosphate (n-C14:0) -> 1-tetradecanoyl-sn-glycerol 3-phosphate + H+ + Phosphate in the cytosol. Acyl-phosphate:glycerol-3-phosphate acyltransferase (C14:0), encoded by plsY or WP_050353515.1.
- 1-tetradecanoyl-sn-glycerol 3-phosphate + Myristoyl-ACP (n-C14:0ACP) -> Acyl carrier protein + 1,2-ditetradecanoyl-sn-glycerol 3-phosphate in the cytosol. 1-tetradecanoyl-sn-glycerol 3-phosphate O-acyltransferase (n-C14:0) (EC 2.3.1.51), encoded by KBP50_RS16830.
- CTP + H+ + 1,2-ditetradecanoyl-sn-glycerol 3-phosphate -> CDP-1,2-ditetradecanoylglycerol + Diphosphate in the cytosol. CDP-diacylglycerol synthetase (n-C14:0) (EC 2.7.7.41), encoded by KBP50_RS06190.
- CDP-1,2-ditetradecanoylglycerol + L-Serine -> CMP + H+ + Phosphatidylserine (ditetradecanoyl, n-C14:0) in the cytosol. Phosphatidylserine syntase (n-C14:0), encoded by pssA.
- H+ + Phosphatidylserine (ditetradecanoyl, n-C14:0) -> CO2 + Phosphatidylethanolamine (ditetradecanoyl, n-C14:0) in the cytosol. Phosphatidylserine decarboxylase (n-C14:0), no gene assigned.
- H2O + 1,2-ditetradecanoyl-sn-glycerol 3-phosphate -> 1,2-Diacyl-sn-glycerol (ditetradecanoyl, n-C14:0) + Phosphate in the cytosol. Phosphatidate phosphatase (n-C14:0), no gene assigned.
- 1,2-Diacyl-sn-glycerol (ditetradecanoyl, n-C14:0) + ATP -> ADP + H+ + 1,2-ditetradecanoyl-sn-glycerol 3-phosphate in the cytosol. Diacylglycerol kinase (n-C14:0), encoded by WP_072740887.1.
- H2O + Tetradecanoyl-phosphate (n-C14:0) -> 2 H+ + Phosphate + Tetradecanoate (n-C14:0) in the cytosol. Acylphosphatase (C14:0), encoded by KBP50_RS08990.
- H+ + Phosphate + Cis-tetradec-7-enoyl-[acyl-carrier protein] (n-C14:1) -> Acyl carrier protein + Tetradecanoyl-phosphate (n-C14:1) in the cytosol. Acyl-(acyl carrier protein):phosphate acyltransferase (C14:1), encoded by plsX.
- Glycerol 3-phosphate + Tetradecanoyl-phosphate (n-C14:1) -> 1-tetradec-7-enoyl-sn-glycerol 3-phosphate + H+ + Phosphate in the cytosol. Acyl-phosphate:glycerol-3-phosphate acyltransferase (C14:1), encoded by plsY or WP_050353515.1.
- 1-tetradec-7-enoyl-sn-glycerol 3-phosphate + Cis-tetradec-7-enoyl-[acyl-carrier protein] (n-C14:1) -> Acyl carrier protein + 1,2-ditetradec-7-enoyl-sn-glycerol 3-phosphate in the cytosol. 1-tetradec-7-enoyl-sn-glycerol 3-phosphate O-acyltransferase (n-C14:1) (EC 2.3.1.51), no gene assigned.
- H+ + Palmitoyl-ACP (n-C16:0ACP) + Phosphate -> Acyl carrier protein + Hexadecanoyl-phosphate (n-C16:0) in the cytosol. Acyl-(acyl carrier protein):phosphate acyltransferase (C16:0), encoded by plsX.
- Glycerol 3-phosphate + Hexadecanoyl-phosphate (n-C16:0) -> 1-hexadecanoyl-sn-glycerol 3-phosphate + H+ + Phosphate in the cytosol. Acyl-phosphate:glycerol-3-phosphate acyltransferase (C16:0), encoded by plsY or WP_050353515.1.
- 1-hexadecanoyl-sn-glycerol 3-phosphate + Palmitoyl-ACP (n-C16:0ACP) -> Acyl carrier protein + 1,2-dihexadecanoyl-sn-glycerol 3-phosphate in the cytosol. 1-hexadecanoyl-sn-glycerol 3-phosphate O-acyltransferase (n-C16:0) (EC 2.3.1.51), encoded by KBP50_RS16830 or KBP50_RS08565.
- CTP + H+ + 1,2-dihexadecanoyl-sn-glycerol 3-phosphate -> CDP-1,2-dihexadecanoylglycerol + Diphosphate in the cytosol. CDP-diacylglycerol synthetase (n-C16:0) (EC 2.7.7.41), encoded by KBP50_RS06190.
- CDP-1,2-dihexadecanoylglycerol + L-Serine -> CMP + H+ + Phosphatidylserine (dihexadecanoyl, n-C16:0) in the cytosol. Phosphatidylserine syntase (n-C16:0) (EC 2.7.8.8), encoded by pssA.
- H+ + Phosphatidylserine (dihexadecanoyl, n-C16:0) -> CO2 + Phosphatidylethanolamine (dihexadecanoyl, n-C16:0) in the cytosol. Phosphatidylserine decarboxylase (n-C16:0) (EC 4.1.1.65), no gene assigned.
- H2O + 1,2-dihexadecanoyl-sn-glycerol 3-phosphate -> 1,2-Diacyl-sn-glycerol (dihexadecanoyl, n-C16:0) + Phosphate in the cytosol. Phosphatidate phosphatase (n-C16:0) (EC 3.1.3.4), no gene assigned.
- 1,2-Diacyl-sn-glycerol (dihexadecanoyl, n-C16:0) + ATP -> ADP + H+ + 1,2-dihexadecanoyl-sn-glycerol 3-phosphate in the cytosol. Diacylglycerol kinase (n-C16:0) (EC 2.7.1.107), encoded by WP_072740887.1.
- H2O + Hexadecanoyl-phosphate (n-C16:0) -> 2 H+ + Hexadecanoate (n-C16:0) + Phosphate in the cytosol. Acylphosphatase (C16:0), encoded by KBP50_RS08990.
- H+ + Cis-hexadec-9-enoyl-[acyl-carrier protein] (n-C16:1) + Phosphate -> Acyl carrier protein + Hexadecanoyl-phosphate (n-C16:1) in the cytosol. Acyl-(acyl carrier protein):phosphate acyltransferase (C16:1), encoded by plsX.
- Glycerol 3-phosphate + Hexadecanoyl-phosphate (n-C16:1) -> 1-hexadec-9-enoyl-sn-glycerol 3-phosphate + H+ + Phosphate in the cytosol. Acyl-phosphate:glycerol-3-phosphate acyltransferase (C16:1), encoded by plsY or WP_050353515.1.
- 1-hexadec-9-enoyl-sn-glycerol 3-phosphate + Cis-hexadec-9-enoyl-[acyl-carrier protein] (n-C16:1) -> Acyl carrier protein + 1,2-dihexadec-9-enoyl-sn-glycerol 3-phosphate in the cytosol. 1-hexadec-7-enoyl-sn-glycerol 3-phosphate O-acyltransferase (n-C16:1) (EC 2.3.1.51), encoded by KBP50_RS16830 or KBP50_RS08565.
- CTP + H+ + 1,2-dihexadec-9-enoyl-sn-glycerol 3-phosphate -> CDP-1,2-dihexadec-9-enoylglycerol + Diphosphate in the cytosol. CDP-diacylglycerol synthetase (n-C16:1) (EC 2.7.7.41), encoded by KBP50_RS06190.
- CDP-1,2-dihexadec-9-enoylglycerol + L-Serine -> CMP + H+ + Phosphatidylserine (dihexadec-9-enoyl, n-C16:1) in the cytosol. Phosphatidylserine syntase (n-C16:1) (EC 2.7.8.8), encoded by pssA.
- H+ + Phosphatidylserine (dihexadec-9-enoyl, n-C16:1) -> CO2 + Phosphatidylethanolamine (dihexadec-9enoyl, n-C16:1) in the cytosol. Phosphatidylserine decarboxylase (n-C16:1) (EC 4.1.1.65), no gene assigned.
- H2O + 1,2-dihexadec-9-enoyl-sn-glycerol 3-phosphate -> 1,2-Diacyl-sn-glycerol (dihexadec-9-enoyl, n-C16:1) + Phosphate in the cytosol. Phosphatidate phosphatase (n-C16:1), no gene assigned.
- 1,2-Diacyl-sn-glycerol (dihexadec-9-enoyl, n-C16:1) + ATP -> ADP + H+ + 1,2-dihexadec-9-enoyl-sn-glycerol 3-phosphate in the cytosol. Diacylglycerol kinase (n-C16:1), encoded by WP_072740887.1.
- H2O + Hexadecanoyl-phosphate (n-C16:1) -> 2 H+ + Hexadecenoate (n-C16:1) + Phosphate in the cytosol. Acylphosphatase (C16:1), encoded by KBP50_RS08990.
- H+ + Octadecanoyl-ACP (n-C18:0ACP) + Phosphate -> Acyl carrier protein + Octadecanoyl-phosphate (n-C18:0) in the cytosol. Acyl-(acyl carrier protein):phosphate acyltransferase (C18:0), encoded by plsX.
- Glycerol 3-phosphate + Octadecanoyl-phosphate (n-C18:0) -> 1-octadecanoyl-sn-glycerol 3-phosphate + H+ + Phosphate in the cytosol. Acyl-phosphate:glycerol-3-phosphate acyltransferase (C18:0), encoded by plsY or WP_050353515.1.
- 1-octadecanoyl-sn-glycerol 3-phosphate + Octadecanoyl-ACP (n-C18:0ACP) -> Acyl carrier protein + 1,2-dioctadecanoyl-sn-glycerol 3-phosphate in the cytosol. 1-octadecanoyl-sn-glycerol 3-phosphate O-acyltransferase (n-C18:0) (EC 2.3.1.51), encoded by KBP50_RS16830 or KBP50_RS08565.
- CTP + H+ + 1,2-dioctadecanoyl-sn-glycerol 3-phosphate -> CDP-1,2-dioctadecanoylglycerol + Diphosphate in the cytosol. CDP-diacylglycerol synthetase (n-C18:0) (EC 2.7.7.41), encoded by KBP50_RS06190.
- CDP-1,2-dioctadecanoylglycerol + L-Serine -> CMP + H+ + Phosphatidylserine (dioctadecanoyl, n-C18:0) in the cytosol. Phosphatidylserine syntase (n-C18:0) (EC 2.7.8.8), encoded by pssA.
- H+ + Phosphatidylserine (dioctadecanoyl, n-C18:0) -> CO2 + Phosphatidylethanolamine (dioctadecanoyl, n-C18:0) in the cytosol. Phosphatidylserine decarboxylase (n-C18:0) (EC 4.1.1.65), no gene assigned.
- H2O + 1,2-dioctadecanoyl-sn-glycerol 3-phosphate -> 1,2-Diacyl-sn-glycerol (dioctadecanoyl, n-C18:0) + Phosphate in the cytosol. Phosphatidate phosphatase (n-C18:0), no gene assigned.
- 1,2-Diacyl-sn-glycerol (dioctadecanoyl, n-C18:0) + ATP -> ADP + H+ + 1,2-dioctadecanoyl-sn-glycerol 3-phosphate in the cytosol. Diacylglycerol kinase (n-C18:0), encoded by WP_072740887.1.
- H+ + Cis-octadec-11-enoyl-[acyl-carrier protein] (n-C18:1) + Phosphate -> Acyl carrier protein + Octadecanoyl-phosphate (n-C18:1) in the cytosol. Acyl-(acyl carrier protein):phosphate acyltransferase (C18:1), encoded by plsX.
- Glycerol 3-phosphate + Octadecanoyl-phosphate (n-C18:1) -> 1-octadec-11-enoyl-sn-glycerol 3-phosphate + H+ + Phosphate in the cytosol. Acyl-phosphate:glycerol-3-phosphate acyltransferase (C18:1), encoded by plsY or WP_050353515.1.
- 1-octadec-11-enoyl-sn-glycerol 3-phosphate + Cis-octadec-11-enoyl-[acyl-carrier protein] (n-C18:1) -> Acyl carrier protein + 1,2-dioctadec-11-enoyl-sn-glycerol 3-phosphate in the cytosol. 1-octadec-7-enoyl-sn-glycerol 3-phosphate O-acyltransferase (n-C18:1) (EC 2.3.1.51), encoded by KBP50_RS16830 or KBP50_RS08565.
- CTP + H+ + 1,2-dioctadec-11-enoyl-sn-glycerol 3-phosphate -> CDP-1,2-dioctadec-11-enoylglycerol + Diphosphate in the cytosol. CDP-diacylglycerol synthetase (n-C18:1) (EC 2.7.7.41), encoded by KBP50_RS06190.
- CDP-1,2-dioctadec-11-enoylglycerol + L-Serine -> CMP + H+ + Phosphatidylserine (dioctadec-11-enoyl, n-C18:1) in the cytosol. Phosphatidylserine syntase (n-C18:1) (EC 2.7.8.8), encoded by pssA.
- H+ + Phosphatidylserine (dioctadec-11-enoyl, n-C18:1) -> CO2 + Phosphatidylethanolamine (dioctadec-11-enoyl, n-C18:1) in the cytosol. Phosphatidylserine decarboxylase (n-C18:1) (EC 4.1.1.65), no gene assigned.
- H2O + Octadecanoyl-phosphate (n-C18:1) -> 2 H+ + Octadecenoate (n-C18:1) + Phosphate in the cytosol. Acylphosphatase (C18:1), encoded by KBP50_RS08990.
- Acetol + H+ + NADH -> (R)-Propane-1,2-diol + NAD+ in the cytosol. Aldose reductase (acetol), encoded by KBP50_RS16935.
- 1,2-Diacyl-sn-glycerol (dioctadec-11-enoyl, n-C18:1) + ATP -> ADP + H+ + 1,2-dioctadec-11-enoyl-sn-glycerol 3-phosphate in the cytosol. Diacylglycerol kinase (n-C18:1), encoded by WP_072740887.1.
- 2-tetradec-7-enoyl-sn-glycerol 3-phosphate + H2O -> Glycerol 3-phosphate + 2 H+ + Tetradecenoate (n-C14:1) in the cytosol. Lysophospholipase L2 (2-acylglycerophosphotidate, n-C14:1) (EC 3.1.1.5), no gene assigned.
- Dodecanoyl-ACP (n-C12:0ACP) + Glycerol 3-phosphate -> 1-dodecanoyl-sn-glycerol 3-phosphate + Acyl carrier protein in the cytosol. Glycerol-3-phosphate acyltransferase (C12:0) (EC 2.3.1.15), encoded by plsX.
- Glycerol 3-phosphate + Myristoyl-ACP (n-C14:0ACP) -> 1-tetradecanoyl-sn-glycerol 3-phosphate + Acyl carrier protein in the cytosol. Glycerol-3-phosphate acyltransferase (C14:0) (EC 2.3.1.15), encoded by plsX.
- Glycerol 3-phosphate + Palmitoyl-ACP (n-C16:0ACP) -> 1-hexadecanoyl-sn-glycerol 3-phosphate + Acyl carrier protein in the cytosol. Glycerol-3-phosphate acyltransferase (C16:0) (EC 2.3.1.15), encoded by plsX or plsY.
- Glycerol 3-phosphate + Cis-hexadec-9-enoyl-[acyl-carrier protein] (n-C16:1) -> 1-hexadec-9-enoyl-sn-glycerol 3-phosphate + Acyl carrier protein in the cytosol. Glycerol-3-phosphate acyltransferase (C16:1) (EC 2.3.1.15), encoded by plsX or plsY.
- Glycerol 3-phosphate + Octadecanoyl-ACP (n-C18:0ACP) -> 1-octadecanoyl-sn-glycerol 3-phosphate + Acyl carrier protein in the cytosol. Glycerol-3-phosphate acyltransferase (C18:0) (EC 2.3.1.15), encoded by plsX or plsY.
- Glycerol 3-phosphate + Cis-octadec-11-enoyl-[acyl-carrier protein] (n-C18:1) -> 1-octadec-11-enoyl-sn-glycerol 3-phosphate + Acyl carrier protein in the cytosol. Glycerol-3-phosphate acyltransferase (C18:1) (EC 2.3.1.15), encoded by plsX or plsY.
- Glycerol 3-phosphate + NAD+ <-> Dihydroxyacetone phosphate + H+ + NADH in the cytosol. Glycerol-3-phosphate dehydrogenase (NAD) (EC 1.1.1.94), encoded by KBP50_RS08590.
- Glycerol 3-phosphate + Menaquinone 7 -> Dihydroxyacetone phosphate + Menaquinol 7 in the cytosol. Glycerol 3 phosphate dehydrogenase  menaquinone 7, encoded by KBP50_RS11945.
- 2-Acyl-sn-glycero-3-phosphoethanolamine (n-C14:1) + ATP + Tetradecenoate (n-C14:1) -> AMP + Phosphatidylethanolamine (ditetradec-7-enoyl, n-C14:1) + Diphosphate in the cytosol. 2-acyl-glycerophospho-ethanolamine acyltransferase (n-C14:1), no gene assigned.
- 2-hexadec-9-enoyl-sn-glycerol 3-phosphate + H2O -> Glycerol 3-phosphate + 2 H+ + Hexadecenoate (n-C16:1) in the cytosol. Lysophospholipase L2 (2-acylglycerophosphotidate, n-C16:1), no gene assigned.
- 2-Acyl-sn-glycero-3-phosphoethanolamine (n-C16:0) + H2O -> Sn-Glycero-3-phosphoethanolamine + H+ + Hexadecanoate (n-C16:0) in the cytosol. Lysophospholipase L2 (2-acylglycerophosphoethanolamine, n-C16:0) (EC 3.1.1.5), encoded by WP_050352381.1.
- Sn-Glycero-3-phosphoethanolamine + H2O -> Ethanolamine + Glycerol 3-phosphate + H+ in the cytosol. Glycerophosphodiester phosphodiesterase (Glycerophosphoethanolamine) (EC 3.1.4.46), encoded by KBP50_RS19415 or WP_082240967.1.
- 2-Acyl-sn-glycero-3-phosphoethanolamine (n-C16:1) + H2O -> Sn-Glycero-3-phosphoethanolamine + H+ + Hexadecenoate (n-C16:1) in the cytosol. Lysophospholipase L2 (2-acylglycerophosphoethanolamine, n-C16:1), no gene assigned.
- 2-Acyl-sn-glycero-3-phosphoethanolamine (n-C18:0) + H2O -> Sn-Glycero-3-phosphoethanolamine + H+ + Octadecanoate (n-C18:0) in the cytosol. Lysophospholipase L2 (2-acylglycerophosphoethanolamine, n-C18:0) (EC 3.1.1.5), encoded by WP_050352381.1.
- 2-Acyl-sn-glycero-3-phosphoglycerol (n-C18:0) + ATP + Octadecanoate (n-C18:0) -> AMP + Phosphatidylglycerol (dioctadecanoyl, n-C18:0) + Diphosphate in the cytosol. 2-acyl-glycerophospho-glycerol acyltransferase (n-C18:0), no gene assigned.
- H2O + 1,2-dioctadec-11-enoyl-sn-glycerol 3-phosphate -> 1,2-Diacyl-sn-glycerol (dioctadec-11-enoyl, n-C18:1) + Phosphate in the periplasm. Phosphatidate phosphatase (periplasmic, n-C18:1), no gene assigned.
- H2O + 1,2-ditetradec-7-enoyl-sn-glycerol 3-phosphate -> 2-tetradec-7-enoyl-sn-glycerol 3-phosphate + Tetradecenoate (n-C14:1) in the periplasm. Phospholipase A1 (phosphatidate, n-C14:1) (periplasm) (EC 3.1.1.32), no gene assigned.
- H2O + 1,2-dihexadec-9-enoyl-sn-glycerol 3-phosphate -> 2-hexadec-9-enoyl-sn-glycerol 3-phosphate + Hexadecenoate (n-C16:1) in the periplasm. Phospholipase A1 (phosphatidate, n-C16:1) (periplasm), no gene assigned.
- H2O + Phosphatidylethanolamine (ditetradec-7-enoyl, n-C14:1) -> 2-Acyl-sn-glycero-3-phosphoethanolamine (n-C14:1) + H+ + Tetradecenoate (n-C14:1) in the periplasm. Phospholipase A1 (phosphatidylethanolamine, n-C14:1) (periplasm), no gene assigned.
- H2O + Phosphatidylethanolamine (dihexadecanoyl, n-C16:0) -> 2-Acyl-sn-glycero-3-phosphoethanolamine (n-C16:0) + H+ + Hexadecanoate (n-C16:0) in the periplasm. Phospholipase A1 (phosphatidylethanolamine, n-C16:0) (periplasm) (EC 3.1.1.32), no gene assigned.
- H2O + Phosphatidylethanolamine (dihexadec-9enoyl, n-C16:1) -> 2-Acyl-sn-glycero-3-phosphoethanolamine (n-C16:1) + H+ + Hexadecenoate (n-C16:1) in the periplasm. Phospholipase A1 (phosphatidylethanolamine, n-C16:1) (periplasm), no gene assigned.
- H2O + Phosphatidylethanolamine (dioctadecanoyl, n-C18:0) -> 2-Acyl-sn-glycero-3-phosphoethanolamine (n-C18:0) + H+ + Octadecanoate (n-C18:0) in the periplasm. Phospholipase A1 (phosphatidylethanolamine, n-C18:0) (periplasm) (EC 3.1.1.32), no gene assigned.
- H2O + Phosphatidylglycerol (dioctadecanoyl, n-C18:0) -> 2-Acyl-sn-glycero-3-phosphoglycerol (n-C18:0) + H+ + Octadecanoate (n-C18:0) in the periplasm. Phospholipase A1 (phosphatidylglycerol, n-C18:0) (periplasm), no gene assigned.
- H2O + 1,2-didodecanoyl-sn-glycerol 3-phosphate -> 1-dodecanoyl-sn-glycerol 3-phosphate + Dodecanoate (n-C12:0) + H+ in the periplasm. Phospholipase A2 (phosphatidate, n-C12:0) (periplasm) (EC 3.1.1.4), no gene assigned.
- 1-dodecanoyl-sn-glycerol 3-phosphate + H2O -> Dodecanoate (n-C12:0) + Glycerol 3-phosphate + H+ in the periplasm. Lysophospholipase L1 (2-acylglycerophosphotidate, n-C12:0) (periplasm) (EC 3.1.1.5), no gene assigned.
- H2O + 1,2-ditetradecanoyl-sn-glycerol 3-phosphate -> 1-tetradecanoyl-sn-glycerol 3-phosphate + H+ + Tetradecanoate (n-C14:0) in the periplasm. Phospholipase A2 (phosphatidate, n-C14:0) (periplasm) (EC 3.1.1.4), no gene assigned.
- 1-tetradecanoyl-sn-glycerol 3-phosphate + H2O -> Glycerol 3-phosphate + H+ + Tetradecanoate (n-C14:0) in the periplasm. Lysophospholipase L1 (2-acylglycerophosphotidate, n-C14:0) (periplasm) (EC 3.1.1.5), no gene assigned.
- H2O + 1,2-dihexadecanoyl-sn-glycerol 3-phosphate -> 1-hexadecanoyl-sn-glycerol 3-phosphate + H+ + Hexadecanoate (n-C16:0) in the periplasm. Phospholipase A2 (phosphatidate, n-C16:0) (periplasm) (EC 3.1.1.4), no gene assigned.
- 1-hexadecanoyl-sn-glycerol 3-phosphate + H2O -> Glycerol 3-phosphate + H+ + Hexadecanoate (n-C16:0) in the periplasm. Lysophospholipase L1 (2-acylglycerophosphotidate, n-C16:0) (periplasm) (EC 3.1.1.5), no gene assigned.
- H2O + 1,2-dioctadecanoyl-sn-glycerol 3-phosphate -> 1-octadecanoyl-sn-glycerol 3-phosphate + H+ + Octadecanoate (n-C18:0) in the periplasm. Phospholipase A2 (phosphatidate, n-C18:0) (periplasm) (EC 3.1.1.4), no gene assigned.
- 1-octadecanoyl-sn-glycerol 3-phosphate + H2O -> Glycerol 3-phosphate + H+ + Octadecanoate (n-C18:0) in the periplasm. Lysophospholipase L1 (2-acylglycerophosphotidate, n-C18:0) (periplasm) (EC 3.1.1.5), no gene assigned.
- H2O + Phosphatidylethanolamine (didodecanoyl, n-C12:0) -> 1-Acyl-sn-glycero-3-phosphoethanolamine (n-C12:0) + Dodecanoate (n-C12:0) + H+ in the periplasm. Phospholipase A2 (phosphatidylethanolamine, n-C12:0) (periplasm), no gene assigned.
- 1-Acyl-sn-glycero-3-phosphoethanolamine (n-C12:0) + H2O -> Dodecanoate (n-C12:0) + Sn-Glycero-3-phosphoethanolamine + H+ in the periplasm. Lysophospholipase L1 (2-acylglycerophosphoethanolamine, n-C12:0) (periplasm), no gene assigned.
- H2O + Phosphatidylethanolamine (ditetradecanoyl, n-C14:0) -> 1-Acyl-sn-glycero-3-phosphoethanolamine (n-C14:0) + H+ + Tetradecanoate (n-C14:0) in the periplasm. Phospholipase A2 (phosphatidylethanolamine, n-C14:0) (periplasm), no gene assigned.
- 1-Acyl-sn-glycero-3-phosphoethanolamine (n-C14:0) + H2O -> Sn-Glycero-3-phosphoethanolamine + H+ + Tetradecanoate (n-C14:0) in the periplasm. Lysophospholipase L1 (2-acylglycerophosphoethanolamine, n-C14:0) (periplasm), no gene assigned.
- H2O + Phosphatidylethanolamine (dioctadec-11-enoyl, n-C18:1) -> 1-Acyl-sn-glycero-3-phosphoethanolamine (n-C18:1) + H+ + Octadecenoate (n-C18:1) in the periplasm. Phospholipase A2 (phosphatidylethanolamine, n-C18:1) (periplasm), no gene assigned.
- 1-Acyl-sn-glycero-3-phosphoethanolamine (n-C18:1) + H2O -> Sn-Glycero-3-phosphoethanolamine + H+ + Octadecenoate (n-C18:1) in the periplasm. Lysophospholipase L1 (2-acylglycerophosphoethanolamine, n-C18:1) (periplasm), no gene assigned.

Genes: plsX, KBP50_RS16830, KBP50_RS08565, KBP50_RS16935, plsY, WP_050353515.1, KBP50_RS08990, WP_072740887.1, KBP50_RS06190, KBP50_RS08590, KBP50_RS11945, KBP50_RS19415, WP_082240967.1, WP_050352381.1, pssA

Subsystem: Glycerophospholipid metabolism